Organism: Streptosporangium album. Proteins placed by automatic annotation (unreviewed entries).

Member: glycine hydroxymethyltransferase (EC 2.1.2.1). Genes: glyA (FHR32_000201, A0A7W7W6M0), glyA (FHR32_004503, A0A7W7WAR3)
  (6R)-5,10-methylene-5,6,7,8-tetrahydrofolate + glycine + H2O = (6S)-5,6,7,8-tetrahydrofolate + L-serine [RHEA:15481]
Member: methylenetetrahydrofolate reductase (NADH) (EC 1.5.1.54); methylenetetrahydrofolate reductase [NAD(P)H] (EC 1.5.1.20). Genes: FHR32_005752 (A0A7W7S082)
  (6S)-5-methyl-5,6,7,8-tetrahydrofolate + NAD(+) = (6R)-5,10-methylene-5,6,7,8-tetrahydrofolate + NADH + H(+) [RHEA:19821]
Member: methylenetetrahydrofolate dehydrogenase (NADP(+)) (EC 1.5.1.5); methenyltetrahydrofolate cyclohydrolase (EC 3.5.4.9). Genes: folD (FHR32_001611, A0A7W7W805)
  (6R)-5,10-methylene-5,6,7,8-tetrahydrofolate + NADP(+) = (6R)-5,10-methenyltetrahydrofolate + NADPH [RHEA:22812]
  (6R)-5,10-methenyltetrahydrofolate + H2O = (6R)-10-formyltetrahydrofolate + H(+) [RHEA:23700]
Member: methenyltetrahydrofolate cyclohydrolase (EC 3.5.4.9); methylenetetrahydrofolate dehydrogenase (NADP(+)) (EC 1.5.1.5). Genes: folD (FHR32_004035, A0A7W7RX16)
  (6R)-5,10-methenyltetrahydrofolate + H2O = (6R)-10-formyltetrahydrofolate + H(+) [RHEA:23700]
  (6R)-5,10-methylene-5,6,7,8-tetrahydrofolate + NADP(+) = (6R)-5,10-methenyltetrahydrofolate + NADPH [RHEA:22812]
Other members. Genes: FHR32_001051 (A0A7W7RSJ4)

Pathway: tetrahydrofolate interconversion (one-carbon metabolism) in Streptosporangium album.
